Siroheme biosynthesis in Gallibacterium genomosp. 3

Class: Porphyrin-containing compound metabolism. Proteins placed by automatic annotation (unreviewed entries).

Sub-pathway: precorrin-2 from uroporphyrinogen III
Step 1 of 1: uroporphyrinogen-III C-methyltransferase (EC 2.1.1.107); sirohydrochlorin ferrochelatase (EC 4.99.1.4); precorrin-2 dehydrogenase (EC 1.3.1.76). Genes: cysG (QV01_03205, A0A1A7NUD1)
  uroporphyrinogen III + 2 S-adenosyl-L-methionine = precorrin-2 + 2 S-adenosyl-L-homocysteine + H(+) [RHEA:32459]
  siroheme + 2 H(+) = sirohydrochlorin + Fe(2+) [RHEA:24360]
  precorrin-2 + NAD(+) = sirohydrochlorin + NADH + 2 H(+) [RHEA:15613]
